# Phytohormone action > auxin > transport > polar auxin transport

Organism: Triticum turgidum
Source: MapMan bin assignment (PLAZA 5.0)

Phytohormone action > auxin > transport > polar auxin transport > auxin transporter (PIN) (27):
TRITD4Bv1G057140, TRITD5Bv1G159350, TRITD7Bv1G207090, TRITD7Av1G102310, TRITD3Bv1G144720, TRITD6Bv1G179870, TRITD1Av1G220760, TRITD1Bv1G218300, TRITD7Av1G256980, TRITD3Av1G155240, TRITD5Bv1G158680, TRITD3Av1G163070, TRITD7Bv1G075550, TRITD7Bv1G039810, TRITD3Av1G244150, TRITD5Bv1G158640, TRITD7Av1G063180, TRITD3Bv1G135500, TRITD3Bv1G185860, TRITD4Av1G146990, TRITD6Av1G189560, TRITD7Bv1G193150, TRITD3Bv1G235190, TRITD5Av1G167000, TRITD5Bv1G159290,
TRITD3Av1G205220, TRITD5Av1G167480

Phytohormone action > auxin > transport > polar auxin transport > regulatory kinase (PINOID) (5):
TRITD5Bv1G015430, TRITD3Av1G045160, TRITD5Av1G199020, TRITD3Bv1G053270, TRITD5Av1G016030

Phytohormone action > auxin > transport > polar auxin transport > regulatory protein (BIG) (2):
TRITD5Av1G124450, TRITD5Bv1G102950

Identifier: 11.2.4.1
Parent bin: Phytohormone action > auxin > transport
Child terms with annotated genes: Phytohormone action > auxin > transport > polar auxin transport > auxin transporter (PIN) (27); Phytohormone action > auxin > transport > polar auxin transport > regulatory kinase (PINOID) (5); Phytohormone action > auxin > transport > polar auxin transport > regulatory protein (BIG) (2)
